One subsystem of AGORA2 Lactobacillus salivarius GJ 24, a genome-scale metabolic model of Lactobacillus salivarius GJ 24, version 2.01: 11 reactions and 1 gene.
Reactions are grouped by the subsystem they have in other AGORA2 strains.

1. adenosylcobinamide amidohydrolase, EC 3.5.1.90
   adenosyl-cobyric acid + 1-Aminopropan-2-ol <=> Adenosyl cobinamide + H2O  (cytoplasm)
   Genes: WP_003705091.1

2. Adenosyl cobinamide kinase, EC 2.7.1.156
   Adenosyl cobinamide + ATP => Adenosyl cobinamide phosphate + ADP + H+  (cytoplasm)

3. Adenosyl cobinamide phosphate guanyltransferase, EC 2.7.1.156
   Adenosyl cobinamide phosphate + GTP + H+ => Adenosine-GDP-cobinamide + Diphosphate  (cytoplasm)

4. Adenosylcobalamin 5-phosphate synthase, EC 3.1.3.73
   Adenosine-GDP-cobinamide + N1-(alpha-D-ribosyl)-5,6-dimethylbenzimidazole => Adenosylcobalamin + GMP + H+  (cytoplasm)

5. Cobinamide adenyltransferase, EC 2.5.1.17
   ATP + Cobinamide + H+ <=> Adenosyl cobinamide + triphosphate(5-)  (cytoplasm)

6. Oxygen Independent coproporphyrinogen-III oxidase, EC 1.3.99.22
   2 S-Adenosyl-L-methionine + Coproporphyrinogen III => 2 CO2 + 2 5-Deoxyadenosine + 2 L-methionine + Protoporphyrinogen IX  (cytoplasm)

7. protoporphyrinogen oxidase (anaerobic), EC 1.3.3.4
   3 Fumarate + Protoporphyrinogen IX => Protoporphyrin + 3 Succinate  (cytoplasm)

8. alpha-ribazole 5-phosphate phosphatase, EC 3.1.3.-
   N1-(5-Phospho-alpha-D-ribosyl)-5,6-dimethylbenzimidazole + H2O => phosphate + N1-(alpha-D-ribosyl)-5,6-dimethylbenzimidazole  (cytoplasm)

9. uroporphyrinogen methyltransferase, EC 2.1.1.107
   2 S-Adenosyl-L-methionine + Uroporphyrinogen III => 2 S-Adenosyl-L-homocysteine + dihydrosirohydrochlorin + H+  (cytoplasm)

10. sirohydrochlorin dehydrogenase (NAD), EC 1.3.1.76, 2.1.1.107
   dihydrosirohydrochlorin + NAD+ => H+ + NADH + sirohydrochlorin  (cytoplasm)

11. sirohydrochlorin ferrochelatase, EC 2.1.1.107, 1.3.1.76, 4.99.1.4
   Fe2+ + sirohydrochlorin => 3 H+ + Siroheme  (cytoplasm)

Subsystem: Vitamin B12 metabolism